Isopentenyl diphosphate biosynthesis via DXP pathway in Paenibacillus dendrobii

Class: Isoprenoid biosynthesis. Proteins placed by automatic annotation (unreviewed entries).

Sub-pathway: isopentenyl diphosphate from 1-deoxy-D-xylulose 5-phosphate
Step 1 of 6: 1-deoxy-D-xylulose-5-phosphate reductoisomerase (EC 1.1.1.267). Genes: dxr (GRF59_07685, A0A7X3IH94)
  2-C-methyl-D-erythritol 4-phosphate + NADP(+) = 1-deoxy-D-xylulose 5-phosphate + NADPH + H(+) [RHEA:13717]
Step 2 of 6: 2-C-methyl-D-erythritol 4-phosphate cytidylyltransferase (EC 2.7.7.60). Genes: ispD (GRF59_28220, A0A7X3LLH5)
  2-C-methyl-D-erythritol 4-phosphate + CTP + H(+) = 4-CDP-2-C-methyl-D-erythritol + diphosphate [RHEA:13429]
Step 3 of 6: 4-(cytidine 5'-diphospho)-2-C-methyl-D-erythritol kinase (EC 2.7.1.148). Genes: ispE (GRF59_28805, A0A7X3ISW7)
  4-CDP-2-C-methyl-D-erythritol + ATP = 4-CDP-2-C-methyl-D-erythritol 2-phosphate + ADP + H(+) [RHEA:18437]
Step 4 of 6: 2-C-methyl-D-erythritol 2,4-cyclodiphosphate synthase (EC 4.6.1.12). Genes: ispF (GRF59_28215, A0A7X3IP23)
  4-CDP-2-C-methyl-D-erythritol 2-phosphate = 2-C-methyl-D-erythritol 2,4-cyclic diphosphate + CMP [RHEA:23864]
Step 5 of 6: (E)-4-hydroxy-3-methylbut-2-enyl-diphosphate synthase (flavodoxin) (EC 1.17.7.3). Genes: ispG (GRF59_24365, A0A7X3LKM7)
  (2E)-4-hydroxy-3-methylbut-2-enyl diphosphate + oxidized [flavodoxin] + H2O + 2 H(+) = 2-C-methyl-D-erythritol 2,4-cyclic diphosphate + reduced [flavodoxin] [RHEA:43604]
Step 6 of 6: 4-hydroxy-3-methylbut-2-enyl diphosphate reductase (EC 1.17.7.4). Genes: ispH (GRF59_10875, A0A7X3LHD9)
  dimethylallyl diphosphate + 2 oxidized [2Fe-2S]-[ferredoxin] + H2O = (2E)-4-hydroxy-3-methylbut-2-enyl diphosphate + 2 reduced [2Fe-2S]-[ferredoxin] + 2 H(+) [RHEA:24825]
  isopentenyl diphosphate + 2 oxidized [2Fe-2S]-[ferredoxin] + H2O = (2E)-4-hydroxy-3-methylbut-2-enyl diphosphate + 2 reduced [2Fe-2S]-[ferredoxin] + 2 H(+) [RHEA:24488]
